# RNA polymerase - Gallibacterium salpingitidis
KEGG pathway gss03020
Organism: Gallibacterium salpingitidis (Prokaryotes > Bacteria > other Gammaproteobacteria > Gallibacterium)
Genes are placed on KEGG's reference pathway by orthology. The organism may not use every step.
Class: Genetic Information Processing > Transcription

Genes
- rpoB (NYR30_00725): DNA-directed RNA polymerase subunit beta [K03043; EC 2.7.7.6]
- rpoC (NYR30_00730): DNA-directed RNA polymerase subunit beta' [K03046; EC 2.7.7.6]
- rpoA (NYR30_13060): DNA-directed RNA polymerase subunit alpha [K03040; EC 2.7.7.6]
- rpoZ (NYR30_10510): DNA-directed RNA polymerase subunit omega [K03060; EC 2.7.7.6]
